Peptidoglycan biosynthesis in Caldovatus sediminis

Class: Cell wall biogenesis. Proteins placed by automatic annotation (unreviewed entries).

Member: D-alanine--D-alanine ligase (EC 6.3.2.4). Genes: ddl (GCM10010964_01030, A0A8J2Z867)
  2 D-alanine + ATP = D-alanyl-D-alanine + ADP + phosphate + H(+) [RHEA:11224]
Member: UDP-N-acetylmuramate dehydrogenase (EC 1.3.1.98). Genes: murB (GCM10010964_01020, A0A8J2Z7Q6)
  UDP-N-acetyl-alpha-D-muramate + NADP(+) = UDP-N-acetyl-3-O-(1-carboxyvinyl)-alpha-D-glucosamine + NADPH + H(+) [RHEA:12248]
Member: UDP-N-acetylmuramoyl-L-alanine--D-glutamate ligase (EC 6.3.2.9). Genes: murD (GCM10010964_00980, A0A8J3EAH6)
  UDP-N-acetyl-alpha-D-muramoyl-L-alanine + D-glutamate + ATP = UDP-N-acetyl-alpha-D-muramoyl-L-alanyl-D-glutamate + ADP + phosphate + H(+) [RHEA:16429]
Member: UDP-N-acetylglucosamine 1-carboxyvinyltransferase (EC 2.5.1.7). Genes: murA (GCM10010964_42740, A0A8J2ZF22)
  phosphoenolpyruvate + UDP-N-acetyl-alpha-D-glucosamine = UDP-N-acetyl-3-O-(1-carboxyvinyl)-alpha-D-glucosamine + phosphate [RHEA:18681]
Member: UDP-N-acetylmuramate--L-alanine ligase (EC 6.3.2.8). Genes: murC (GCM10010964_01010, A0A8J2Z7B0)
  UDP-N-acetyl-alpha-D-muramate + L-alanine + ATP = UDP-N-acetyl-alpha-D-muramoyl-L-alanine + ADP + phosphate + H(+) [RHEA:23372]
Member: UDP-N-acetylmuramoyl-L-alanyl-D-glutamate--2,6-diaminopimelate ligase (EC 6.3.2.13). Genes: murE (GCM10010964_00950, A0A8J3EAS5)
  UDP-N-acetyl-alpha-D-muramoyl-L-alanyl-D-glutamate + meso-2,6-diaminopimelate + ATP = UDP-N-acetyl-alpha-D-muramoyl-L-alanyl-gamma-D-glutamyl-meso-2,6-diaminopimelate + ADP + phosphate + H(+) [RHEA:23676]
Member: peptidoglycan glycosyltransferase (EC 2.4.99.28). Genes: GCM10010964_01810 (A0A8J2Z7L0), pbpC (GCM10010964_03180, A0A8J2Z879), GCM10010964_13920 (A0A8J2ZA41), mrdB (GCM10010964_41410, A0A8J2ZF65)
  [GlcNAc-(1->4)-Mur2Ac(oyl-L-Ala-gamma-D-Glu-L-Lys-D-Ala-D-Ala)](n)-di-trans,octa-cis-undecaprenyl diphosphate + beta-D-GlcNAc-(1->4)-Mur2Ac(oyl-L-Ala-gamma-D-Glu-L-Lys-D-Ala-D-Ala)-di-trans,octa-cis-undecaprenyl diphosphate = [GlcNAc-(1->4)-Mur2Ac(oyl-L-Ala-gamma-D-Glu-L-Lys-D-Ala-D-Ala)](n+1)-di-trans,octa-cis-undecaprenyl diphosphate + di-trans,octa-cis-undecaprenyl diphosphate + H(+) [RHEA:23708]
Member: UDP-N-acetylmuramoyl-tripeptide--D-alanyl-D-alanine ligase (EC 6.3.2.10). Genes: murF (GCM10010964_00960, A0A8J3E9S2)
  D-alanyl-D-alanine + UDP-N-acetyl-alpha-D-muramoyl-L-alanyl-gamma-D-glutamyl-meso-2,6-diaminopimelate + ATP = UDP-N-acetyl-alpha-D-muramoyl-L-alanyl-gamma-D-glutamyl-meso-2,6-diaminopimeloyl-D-alanyl-D-alanine + ADP + phosphate + H(+) [RHEA:28374]
Member: phospho-N-acetylmuramoyl-pentapeptide-transferase (EC 2.7.8.13). Genes: mraY (GCM10010964_00970, A0A8J3EBT1)
  UDP-N-acetyl-alpha-D-muramoyl-L-alanyl-gamma-D-glutamyl-meso-2,6-diaminopimeloyl-D-alanyl-D-alanine + di-trans,octa-cis-undecaprenyl phosphate = di-trans,octa-cis-undecaprenyl diphospho-N-acetyl-alpha-D-muramoyl-L-alanyl-D-glutamyl-meso-2,6-diaminopimeloyl-D-alanyl-D-alanine + UMP [RHEA:28386]
Member: undecaprenyldiphospho-muramoylpentapeptide beta-N-acetylglucosaminyltransferase (EC 2.4.1.227). Genes: murG (GCM10010964_01000, A0A8J2Z7Z4)
  di-trans,octa-cis-undecaprenyl diphospho-N-acetyl-alpha-D-muramoyl-L-alanyl-D-glutamyl-meso-2,6-diaminopimeloyl-D-alanyl-D-alanine + UDP-N-acetyl-alpha-D-glucosamine = di-trans,octa-cis-undecaprenyl diphospho-[N-acetyl-alpha-D-glucosaminyl-(1->4)]-N-acetyl-alpha-D-muramoyl-L-alanyl-D-glutamyl-meso-2,6-diaminopimeloyl-D-alanyl-D-alanine + UDP + H(+) [RHEA:31227]
Other members. Genes: GCM10010964_07630 (A0A8J2Z9G2), murJ (GCM10010964_36580, A0A8J2ZEL7), GCM10010964_29750 (A0A8J3ED80)
